Prephenate biosynthesis in Pseudomonas kielensis

Class: Metabolic intermediate biosynthesis. Proteins placed by automatic annotation (unreviewed entries).

Sub-pathway: prephenate from chorismate
Step 1 of 1: chorismate mutase (EC 5.4.99.5); prephenate dehydratase (EC 4.2.1.51). Genes: pheA (H7995_24590, A0A7X1GI86)
  chorismate = prephenate [RHEA:13897]
  prephenate + H(+) = 3-phenylpyruvate + CO2 + H2O [RHEA:21648]
